UMP biosynthesis via de novo pathway in Methylocaldum marinum

Class: Pyrimidine metabolism. Proteins placed by automatic annotation (unreviewed entries).

Sub-pathway: (S)-dihydroorotate from bicarbonate
Step 1 of 3: carbamoyl-phosphate synthase (glutamine-hydrolyzing) (EC 6.3.5.5); glutaminase (EC 3.5.1.2). Genes: carA (sS8_1676, A0A250KPM5)
  hydrogencarbonate + L-glutamine + 2 ATP + H2O = carbamoyl phosphate + L-glutamate + 2 ADP + phosphate + 2 H(+) [RHEA:18633]
  L-glutamine + H2O = L-glutamate + NH4(+) [RHEA:15889]
Step 1 of 3: carbamoyl-phosphate synthase (glutamine-hydrolyzing) (EC 6.3.5.5); carbamoyl-phosphate synthase (ammonia) (EC 6.3.4.16). Genes: carB (sS8_1675, A0A250KQ20)
  hydrogencarbonate + L-glutamine + 2 ATP + H2O = carbamoyl phosphate + L-glutamate + 2 ADP + phosphate + 2 H(+) [RHEA:18633]
  hydrogencarbonate + NH4(+) + 2 ATP = carbamoyl phosphate + 2 ADP + phosphate + 2 H(+) [RHEA:18029]
Step 2 of 3: aspartate carbamoyltransferase (EC 2.1.3.2). Genes: pyrB (sS8_3668, A0A250KVF5)
  carbamoyl phosphate + L-aspartate = N-carbamoyl-L-aspartate + phosphate + H(+) [RHEA:20013]
Step 3 of 3: dihydroorotase (EC 3.5.2.3). Genes: pyrC (sS8_1364, A0A250KP47)
  (S)-dihydroorotate + H2O = N-carbamoyl-L-aspartate + H(+) [RHEA:24296]

Sub-pathway: orotate from (S)-dihydroorotate (quinone route)
Step 1 of 1: dihydroorotate dehydrogenase (quinone) (EC 1.3.5.2). Genes: pyrD (sS8_3939, A0A250KY13)
  (S)-dihydroorotate + a quinone = orotate + a quinol [RHEA:30187]

Sub-pathway: UMP from orotate
Step 1 of 2: orotate phosphoribosyltransferase (EC 2.4.2.10). Genes: pyrE (sS8_4190, A0A250KWU3)
  orotidine 5'-phosphate + diphosphate = orotate + 5-phospho-alpha-D-ribose 1-diphosphate [RHEA:10380]
Step 2 of 2: orotidine-5'-phosphate decarboxylase (EC 4.1.1.23). Genes: pyrF (sS8_2773, A0A250KSU2)
  orotidine 5'-phosphate + H(+) = UMP + CO2 [RHEA:11596]

Not placed at a step:
Other members. Genes: sS8_1223 (A0A250KND1)
